Protein translocation > peroxisome > importomer translocation system > receptor export system
Davidia involucrata, MapMan bin assignment (PLAZA 5.0)

Identifier: 23.4.1.5
Parent bin: Protein translocation > peroxisome > importomer translocation system
Child terms with annotated genes: Protein translocation > peroxisome > importomer translocation system > receptor export system > Pex1-Pex6 subcomplex (3); Protein translocation > peroxisome > importomer translocation system > receptor export system > PEX1-PEX6 membrane anchor component PEX26 (2)

Protein translocation > peroxisome > importomer translocation system > receptor export system > Pex1-Pex6 subcomplex (3):
- Dinv05863
- Dinv05864
- Dinv33019

Protein translocation > peroxisome > importomer translocation system > receptor export system > PEX1-PEX6 membrane anchor component PEX26 (2):
- Dinv25398
- Dinv26452
